Amino acid metabolism > degradation > branched-chain amino acid
Triticum dicoccoides, MapMan bin assignment (PLAZA 5.0)

Identifier: 4.2.7
Parent bin: Amino acid metabolism > degradation
Child terms with annotated genes: Amino acid metabolism > degradation > branched-chain amino acid > branched-chain aminotransferase (BCAT) (8); Amino acid metabolism > degradation > branched-chain amino acid > branched-chain alpha-keto acid dehydrogenase complex (8); Amino acid metabolism > degradation > branched-chain amino acid > isovaleryl-CoA-dehydrogenase (IVDH) (2); Amino acid metabolism > degradation > branched-chain amino acid > 3-hydroxyisobutyryl-CoA hydrolase (CHY) (4); Amino acid metabolism > degradation > branched-chain amino acid > leucine (10); Amino acid metabolism > degradation > branched-chain amino acid > valine (4); Amino acid metabolism > degradation > branched-chain amino acid > isoleucine (2); Amino acid metabolism > degradation > branched-chain amino acid > acyl-CoA dehydrogenase oxidation (9)

Amino acid metabolism > degradation > branched-chain amino acid > branched-chain aminotransferase (BCAT) (8):
- LOC119285012 (branched-chain-amino-acid aminotransferase 2, chloroplastic-like)
- TRIDC4BG041580
- LOC119274910 (branched-chain amino acid aminotransferase 2, chloroplastic-like)
- LOC119292152 (branched-chain amino acid aminotransferase 2, chloroplastic-like)
- LOC119356096 (branched-chain amino acid aminotransferase 2, chloroplastic-like)
- TRIDC2BG061950
- LOC119304243 (branched-chain amino acid aminotransferase 2, chloroplastic-like)
- TRIDC1BG036900

Amino acid metabolism > degradation > branched-chain amino acid > branched-chain alpha-keto acid dehydrogenase complex (8):
- LOC119323373 (2-oxoisovalerate dehydrogenase subunit beta 1, mitochondrial-like)
- LOC119327734 (leghemoglobin reductase-like)
- LOC119353073 (lipoamide acyltransferase component of branched-chain alpha-keto acid dehydrogenase complex, mitochondrial-like)
- LOC119362147 (lipoamide acyltransferase component of branched-chain alpha-keto acid dehydrogenase complex, mitochondrial-like)
- LOC119366632 (leghemoglobin reductase-like)
- TRIDC1AG009170
- TRIDC1BG011360
- TRIDC6AG004320

Amino acid metabolism > degradation > branched-chain amino acid > isovaleryl-CoA-dehydrogenase (IVDH) (2):
- LOC119362841 (isovaleryl-CoA dehydrogenase, mitochondrial-like)
- TRIDC1BG011410

Amino acid metabolism > degradation > branched-chain amino acid > 3-hydroxyisobutyryl-CoA hydrolase (CHY) (4):
- LOC119275020 (3-hydroxyisobutyryl-CoA hydrolase-like protein 2, mitochondrial)
- TRIDC1AG028960
- LOC119337171 (3-hydroxyisobutyryl-CoA hydrolase 1-like)
- LOC119338781 (3-hydroxyisobutyryl-CoA hydrolase-like protein 2, mitochondrial)

Amino acid metabolism > degradation > branched-chain amino acid > leucine (10):
LOC119287719, LOC119317311, TRIDC3BG029550, TRIDC6BG044360, LOC119308361, LOC119323526, TRIDC5AG023350, LOC119329052, TRIDC3AG025790, TRIDC5AG008180

Amino acid metabolism > degradation > branched-chain amino acid > valine (4):
- TRIDC2BG072600
- LOC119332183 (probable 3-hydroxyisobutyrate dehydrogenase, mitochondrial)
- LOC119339986 (probable 3-hydroxyisobutyrate dehydrogenase, mitochondrial)
- TRIDC2AG067490

Amino acid metabolism > degradation > branched-chain amino acid > isoleucine (2):
- LOC119332183 (probable 3-hydroxyisobutyrate dehydrogenase, mitochondrial)
- LOC119339986 (probable 3-hydroxyisobutyrate dehydrogenase, mitochondrial)

Amino acid metabolism > degradation > branched-chain amino acid > acyl-CoA dehydrogenase oxidation (9):
LOC119325354 TRIDC1AG027020 TRIDC1BG033910 TRIDC4AG053350 TRIDC5AG045690 TRIDC5BG066280 TRIDC5BG076960 TRIDC6AG059950 TRIDC7BG056660
